# Protein modification > peptide maturation > mitochondrion > IMP inner mitochondrial membrane signal peptidase heterodimer > IMP1 component

Organism: Galdieria sulphuraria
Source: MapMan bin assignment (Mercator4 X4, Ensembl Plants 39)

Genes assigned to this bin (1):
- Gasu_43870 (mitochondrial inner membrane protease IMP1)

Identifier: 18.14.2.1.1
Parent bin: Protein modification > peptide maturation > mitochondrion > IMP inner mitochondrial membrane signal peptidase heterodimer
